EMBL GEMs Pontibacillus chungwhensis BH030062: Membrane Lipid Metabolism
Organism: Pontibacillus chungwhensis BH030062
46 reactions and 22 genes.
The model file names no subsystems; reactions are grouped by the subsystem or pathway that their identifiers have in BiGG, VMH, KEGG or MetaCyc, so a group may be only a fragment of its pathway.

- Butanoyl-CoA + FAD <-> Crotonoyl-CoA + FADH2 in the cytosol. Acyl-CoA dehydrogenase (butanoyl-CoA) (EC 1.3.99.3), encoded by WP_036781591.1.
- (S)-3-Hydroxybutanoyl-CoA <-> Crotonoyl-CoA + H2O in the cytosol. 3-hydroxyacyl-CoA dehydratase (3-hydroxybutanoyl-CoA) (EC 4.2.1.55), encoded by WP_036778402.1 or WP_036781987.1 or WP_036781989.1.
- FAD + Hexanoyl-CoA (n-C6:0CoA) <-> FADH2 + Trans-Hex-2-enoyl-CoA in the cytosol. Acyl-CoA dehydrogenase (hexanoyl-CoA) (EC 1.3.99.3), encoded by WP_036781591.1.
- (S)-3-Hydroxyhexanoyl-CoA <-> H2O + Trans-Hex-2-enoyl-CoA in the cytosol. 3-hydroxyacyl-CoA dehydratase (3-hydroxyhexanoyl-CoA) (EC 4.2.1.74), encoded by WP_036778402.1 or WP_036781979.1 or WP_036781987.1 or WP_036781989.1 or WP_036784537.1.
- FAD + Octanoyl-CoA (n-C8:0CoA) <-> FADH2 + Trans-Oct-2-enoyl-CoA in the cytosol. Acyl-CoA dehydrogenase (octanoyl-CoA) (EC 1.3.99.3), encoded by WP_036781591.1.
- (S)-3-Hydroxyoctanoyl-CoA <-> H2O + Trans-Oct-2-enoyl-CoA in the cytosol. 3-hydroxyacyl-CoA dehydratase (3-hydroxyoctanoyl-CoA) (EC 4.2.1.74), encoded by WP_036778402.1 or WP_036781979.1 or WP_036781987.1 or WP_036781989.1 or WP_036784537.1.
- Dodecanoyl-CoA (n-C12:0CoA) + FAD -> Trans-Dodec-2-enoyl-CoA + FADH2 in the cytosol. Acyl-CoA dehydrogenase (dodecanoyl-CoA) (EC 1.3.99.3), encoded by WP_036781591.1.
- (S)-3-Hydroxydodecanoyl-CoA <-> Trans-Dodec-2-enoyl-CoA + H2O in the cytosol. 3-hydroxyacyl-CoA dehydratase (3-hydroxydodecanoyl-CoA) (EC 4.2.1.74), encoded by WP_036778402.1 or WP_036781987.1 or WP_036781989.1.
- FAD + Tetradecanoyl-CoA (n-C14:0CoA) <-> FADH2 + Trans-Tetradec-2-enoyl-CoA in the cytosol. Acyl-CoA dehydrogenase (tetradecanoyl-CoA) (EC 1.3.99.3), encoded by WP_036781591.1.
- Tetradecenoyl-CoA (n-C14:1CoA) <-> Trans-Tetradec-2-enoyl-CoA in the cytosol. 3-cis-2-trans-enoyl-CoA isomerase (EC 5.3.3.8), encoded by WP_036778402.1 or WP_036781987.1 or WP_036784810.1.
- (S)-3-Hydroxytetradecanoyl-CoA <-> H2O + Trans-Tetradec-2-enoyl-CoA in the cytosol. 3-hydroxyacyl-CoA dehydratase (3-hydroxytetradecanoyl-CoA) (EC 4.2.1.74), encoded by WP_036778402.1 or WP_036781979.1 or WP_036781987.1 or WP_036781989.1 or WP_036784537.1.
- FAD + Stearoyl-CoA (n-C18:0CoA) <-> FADH2 + Trans-Octadec-2-enoyl-CoA in the cytosol. Acyl-CoA dehydrogenase (octadecanoyl-CoA), encoded by WP_036781591.1.
- Octadecenoyl-CoA (n-C18:1CoA) <-> Trans-Octadec-2-enoyl-CoA in the cytosol. 3-cis-2-trans-enoyl-CoA isomerase (EC 5.3.3.8), encoded by WP_036778402.1 or WP_036781987.1 or WP_036784810.1.
- (S)-3-Hydroxyoctadecanoyl-CoA <-> H2O + Trans-Octadec-2-enoyl-CoA in the cytosol. 3-hydroxyacyl-CoA dehydratase (3-hydroxyoctadecanoyl-CoA) (EC 4.2.1.134), encoded by WP_036778402.1 or WP_036781987.1.
- Hexadecenoyl-CoA (n-C16:1CoA) <-> Trans-Hexadec-2-enoyl-CoA in the cytosol. 3-cis-2-trans-enoyl-CoA isomerase (EC 5.3.3.8), encoded by WP_036778402.1 or WP_036781987.1 or WP_036784810.1.
- FAD + Palmitoyl-CoA (n-C16:0CoA) <-> FADH2 + Trans-Hexadec-2-enoyl-CoA in the cytosol. Acyl-CoA dehydrogenase (hexadecanoyl-CoA) (EC 1.3.99.3), encoded by WP_036781591.1.
- (S)-3-Hydroxyhexadecanoyl-CoA <-> H2O + Trans-Hexadec-2-enoyl-CoA in the cytosol. 3-hydroxyacyl-CoA dehydratase (3-hydroxyhexadecanoyl-CoA) (EC 4.2.1.74), encoded by WP_036778402.1 or WP_036781979.1 or WP_036781987.1 or WP_036781989.1 or WP_036784537.1.
- 2 Acetyl-CoA <-> Acetoacetyl-CoA + CoA in the cytosol. Acetyl-CoA C-acetyltransferase (EC 2.3.1.9), encoded by WP_036780080.1 or WP_036781981.1 or WP_036786405.1 or WP_036786768.1.
- Acetoacetyl-CoA + H+ + NADH <-> (S)-3-Hydroxybutanoyl-CoA + NAD+ in the cytosol. 3-hydroxyacyl-CoA dehydrogenase (acetoacetyl-CoA) (EC 1.1.1.35), encoded by WP_036781983.1 or WP_036785203.1.
- (S)-3-Hydroxybutanoyl-CoA + NAD+ -> Acetoacetyl-CoA + H+ + NADH in the cytosol. 3-hydroxyacyl-CoA dehydrogenase (acetoacetyl-CoA) (EC 1.1.1.35), encoded by WP_036784810.1.
- Acetoacetyl-CoA + CoA -> 2 Acetyl-CoA in the cytosol. 3-ketoacyl-CoA thiolase (EC 2.3.1.9), encoded by WP_036786768.1.
- Acetyl-CoA + Butanoyl-CoA <-> 3-Oxohexanoyl-CoA + CoA in the cytosol. Acetyl-CoA C-acyltransferase (butanoyl-CoA) (r) (EC 2.3.1.9), encoded by WP_036782512.1 or WP_036786405.1 or WP_036786768.1.
- 3-Oxohexanoyl-CoA + H+ + NADH <-> (S)-3-Hydroxyhexanoyl-CoA + NAD+ in the cytosol. 3-hydroxyacyl-CoA dehydrogenase (3-oxohexanoyl-CoA) (EC 1.1.1.35), encoded by WP_036781983.1 or WP_036782509.1 or WP_036785203.1.
- (S)-3-Hydroxyhexanoyl-CoA + NAD+ -> 3-Oxohexanoyl-CoA + H+ + NADH in the cytosol. 3-hydroxyacyl-CoA dehydrogenase (3-oxohexanoyl-CoA) (EC 1.1.1.35), encoded by WP_036784810.1.
- Acetyl-CoA + Hexanoyl-CoA (n-C6:0CoA) <-> 3-Oxooctanoyl-CoA + CoA in the cytosol. Acetyl-CoA C-acyltransferase (hexanoyl-CoA) (r) (EC 2.3.1.9), encoded by WP_036782512.1 or WP_036786405.1 or WP_036786768.1.
- 3-Oxooctanoyl-CoA + H+ + NADH <-> (S)-3-Hydroxyoctanoyl-CoA + NAD+ in the cytosol. 3-hydroxyacyl-CoA dehydrogenase (3-oxooctanoyl-CoA) (EC 1.1.1.35), encoded by WP_036781983.1 or WP_036782509.1 or WP_036785203.1.
- (S)-3-Hydroxyoctanoyl-CoA + NAD+ -> 3-Oxooctanoyl-CoA + H+ + NADH in the cytosol. 3-hydroxyacyl-CoA dehydrogenase (3-oxooctanoyl-CoA) (EC 1.1.1.35), encoded by WP_036784810.1.
- Acetyl-CoA + Octanoyl-CoA (n-C8:0CoA) <-> 3-Oxodecanoyl-CoA + CoA in the cytosol. Acetyl-CoA C-acyltransferase (octanoyl-CoA) (r) (EC 2.3.1.9), encoded by WP_036782512.1 or WP_036786405.1 or WP_036786768.1.
- 3-Oxodecanoyl-CoA + H+ + NADH <-> (S)-3-Hydroxydecanoyl-CoA + NAD+ in the cytosol. 3-hydroxyacyl-CoA dehydrogenase (3-oxodecanoyl-CoA) (EC 1.1.1.35), encoded by WP_036781983.1 or WP_036782509.1 or WP_036785203.1.
- (S)-3-Hydroxydecanoyl-CoA <-> Trans-Dec-2-enoyl-CoA + H2O in the cytosol. 3-hydroxyacyl-CoA dehydratase (3-hydroxydecanoyl-CoA) (EC 4.2.1.74), encoded by WP_036778402.1 or WP_036781979.1 or WP_036781987.1 or WP_036781989.1 or WP_036784537.1.
- Decanoyl-CoA (n-C10:0CoA) + FAD <-> Trans-Dec-2-enoyl-CoA + FADH2 in the cytosol. Acyl-CoA dehydrogenase (decanoyl-CoA) (EC 1.3.99.3), encoded by WP_036781591.1.
- (S)-3-Hydroxydecanoyl-CoA + NAD+ -> 3-Oxodecanoyl-CoA + H+ + NADH in the cytosol. 3-hydroxyacyl-CoA dehydrogenase (3-oxodecanoyl-CoA) (EC 1.1.1.35), encoded by WP_036784810.1.
- Acetyl-CoA + Dodecanoyl-CoA (n-C12:0CoA) <-> 3-Oxotetradecanoyl-CoA + CoA in the cytosol. Acetyl-CoA C-acyltransferase (dodecanoyl-CoA) (r) (EC 2.3.1.9), encoded by WP_036786405.1 or WP_036786768.1.
- 3-Oxotetradecanoyl-CoA + H+ + NADH <-> (S)-3-Hydroxytetradecanoyl-CoA + NAD+ in the cytosol. 3-hydroxyacyl-CoA dehydrogenase (3-oxotetradecanoyl-CoA) (EC 1.1.1.35), encoded by WP_036781983.1 or WP_036782509.1 or WP_036785203.1.
- (S)-3-Hydroxytetradecanoyl-CoA + NAD+ -> 3-Oxotetradecanoyl-CoA + H+ + NADH in the cytosol. 3-hydroxyacyl-CoA dehydrogenase (3-oxotetradecanoyl-CoA) (EC 1.1.1.35), encoded by WP_036784810.1.
- Acetyl-CoA + Tetradecanoyl-CoA (n-C14:0CoA) <-> 3-Oxohexadecanoyl-CoA + CoA in the cytosol. Acetyl-CoA C-acyltransferase (tetradecanoyl-CoA) (r) (EC 2.3.1.9), encoded by WP_036782512.1 or WP_036786405.1 or WP_036786768.1.
- 3-Oxohexadecanoyl-CoA + H+ + NADH <-> (S)-3-Hydroxyhexadecanoyl-CoA + NAD+ in the cytosol. 3-hydroxyacyl-CoA dehydrogenase (3-oxohexadecanoyl-CoA) (EC 1.1.1.35), encoded by WP_036781983.1 or WP_036782509.1 or WP_036785203.1.
- (S)-3-Hydroxyhexadecanoyl-CoA + NAD+ -> 3-Oxohexadecanoyl-CoA + H+ + NADH in the cytosol. 3-hydroxyacyl-CoA dehydrogenase (3-oxohexadecanoyl-CoA) (EC 1.1.1.35), encoded by WP_036784810.1.
- 3-Oxooctadecanoyl-CoA + CoA <-> Acetyl-CoA + Palmitoyl-CoA (n-C16:0CoA) in the cytosol. Acetyl-CoA acyltransferase (hexadecanoyl-CoA), (r), encoded by WP_036786405.1 or WP_036786768.1.
- Acetyl-CoA + ATP + Bicarbonate -> ADP + H+ + Malonyl-CoA + Phosphate in the cytosol. Acetyl-CoA carboxylase (EC 6.4.1.2), encoded by (WP_036779006.1 and WP_036779764.1) or (WP_036779828.1 and WP_036782060.1 and WP_036782061.1 and WP_036784417.1 and WP_084599564.1).
- Acyl carrier protein + Malonyl-CoA <-> CoA + Malonyl-[acyl-carrier protein] in the cytosol. Malonyl-CoA-ACP transacylase (EC 2.3.1.86), no gene assigned.
- 3-Oxododecanoyl-CoA + CoA -> Acetyl-CoA + Decanoyl-CoA (n-C10:0CoA) in the cytosol. Acetyl-CoA C-acyltransferase (decanoyl-CoA) (r) (EC 2.3.1.9), encoded by WP_036786405.1 or WP_036786768.1.
- 3-Oxododecanoyl-CoA + H+ + NADH <-> (S)-3-Hydroxydodecanoyl-CoA + NAD+ in the cytosol. 3-hydroxyacyl-CoA dehydrogenase (3-oxododecanoyl-CoA) (EC 1.1.1.35), encoded by WP_036781983.1 or WP_036782509.1 or WP_036785203.1.
- (S)-3-Hydroxydodecanoyl-CoA + NAD+ -> 3-Oxododecanoyl-CoA + H+ + NADH in the cytosol. 3-hydroxyacyl-CoA dehydrogenase (3-oxododecanoyl-CoA) (EC 1.1.1.35), encoded by WP_036784810.1.
- 3-Oxooctadecanoyl-CoA + H+ + NADH <-> (S)-3-Hydroxyoctadecanoyl-CoA + NAD+ in the cytosol. 3-hydroxyacyl-CoA dehydrogenase (3-oxooctadecanoyl-CoA), peroxisomal (EC 1.1.1.35), encoded by WP_036781983.1 or WP_036785203.1.
- (S)-3-Hydroxyoctadecanoyl-CoA + NAD+ -> 3-Oxooctadecanoyl-CoA + H+ + NADH in the cytosol. 3-hydroxyacyl-CoA dehydrogenase (3-oxooctadecanoyl-CoA) (EC 1.1.1.35), encoded by WP_036784810.1.

Genes: WP_036780080.1, WP_036781981.1, WP_036786405.1, WP_036786768.1, WP_036782512.1, WP_036779006.1, WP_036779764.1, WP_036779828.1, WP_036782060.1, WP_036782061.1, WP_036784417.1, WP_084599564.1, WP_036781591.1, WP_036778402.1, WP_036781987.1, WP_036784810.1, WP_036781989.1, WP_036781979.1, WP_036784537.1, WP_036781983.1, WP_036785203.1, WP_036782509.1